Citrate cycle (TCA cycle) in unclassified Succinivibrionaceae (metagenomic species pangenome msp_1151)
Subsystem of Gut microbiome atlas model msp_1151, a genome-scale metabolic model of unclassified Succinivibrionaceae (metagenomic species pangenome msp_1151). It holds 9 reactions.
The model file names no subsystems; reactions are grouped by the subsystem or pathway that their identifiers have in BiGG, VMH, KEGG or MetaCyc, so a group may be only a fragment of its pathway.

1. Oxalosuccinate:NADP+ oxidoreductase (decarboxylating), EC 1.1.1.42
   H+ + Oxalosuccinate -> CO2 + 2-Oxoglutarate  (cytosol)

2. (S)-malate:NAD+ oxidoreductase, EC 1.1.1.37
   NAD + L-Malate <-> NADH + Oxaloacetate + H+  (cytosol)

3. Citrate oxaloacetate-lyase ((pro-3S)-CH2COO- -> acetyl-CoA), EC 2.3.3.1, 2.3.3.3, 4.1.3.7
   H2O + Acetyl-CoA + Oxaloacetate -> CoA + H+ + Citrate  (cytosol)

4. citrate hydro-lyase, EC 4.2.1.3, 4.2.1.4
   Citrate <-> H2O + cis-Aconitate  (cytosol)

5. isocitrate hydro-lyase, EC 4.2.1.3
   Isocitrate <-> H2O + cis-Aconitate  (cytosol)

6. Succinate:CoA ligase (ADP-forming), EC 6.2.1.4, 6.2.1.5
   ATP + CoA + Succinate <-> ADP + Phosphate + Succinyl-CoA  (cytosol)

7. (S)-Malate hydro-lyase, EC 4.2.1.2
   L-Malate <-> H2O + Fumarate  (cytosol)

8. Succinate:ubiquinone oxidoreductase, EC 1.3.5.1
   Succinate + Q <-> Fumarate + QH2  (cytosol)

9. Isocitrate:NADP+ oxidoreductase (decarboxylating), EC 1.1.1.42
   NADPH + H+ + Oxalosuccinate -> NADP + Isocitrate  (cytosol)